Organism: Anoplopoma fimbria. Proteins placed by automatic annotation (unreviewed entries).

Other members. Genes: U527 (C3KJ07), DPM2 (C3KJ11), DPM3 (C3KJG3), DAD1 (C3KJM0)

Pathway: protein glycosylation (protein modification) in Anoplopoma fimbria.
